Pathway: Pentose phosphate pathway - Oenococcus alcoholitolerans
KEGG pathway oao00030
Organism: Oenococcus alcoholitolerans (Prokaryotes > Bacteria > Bacilli > Oenococcus)
Projected from a reference pathway through KEGG orthologs, so not all of it need apply to this organism.
Only part of this genome's gene assignments is listed here.
Class: Metabolism > Carbohydrate metabolism

Pentose phosphate pathway, oxidative phase, glucose-6P => ribulose-5P (module M00006, partly present):
(1) beta-D-Glucose 6-phosphate => D-Glucono-1,5-lactone 6-phosphate. beta-D-Glucose 6-phosphate + NADP+ <=> D-Glucono-1,5-lactone 6-phosphate + NADPH + H+ (R02736, EC 1.1.1.363, 1.1.1.49). Catalysed by glucose-6-phosphate 1-dehydrogenase: zwf (ACKP2L_08410). Alternatively: beta-D-Glucose 6-phosphate + NAD+ <=> D-Glucono-1,5-lactone 6-phosphate + NADH + H+ (R10907, EC 1.1.1.363). Catalysed by glucose-6-phosphate 1-dehydrogenase: zwf.
(2) D-Glucono-1,5-lactone 6-phosphate => 6-Phospho-D-gluconate. Reaction R02035.
(3) 6-Phospho-D-gluconate => D-Ribulose 5-phosphate. 6-Phospho-D-gluconate + NADP+ <=> D-Ribulose 5-phosphate + CO2 + NADPH + H+ (R01528, EC 1.1.1.44). Catalysed by 6-phosphogluconate dehydrogenase: gndA (ACKP2L_04895), gnd (ACKP2L_07255). Alternatively: 6-Phospho-D-gluconate + NAD+ <=> D-Ribulose 5-phosphate + CO2 + NADH + H+ (R10221, EC 1.1.1.343). Catalysed by 6-phosphogluconate dehydrogenase: gndA, gnd.

Further reactions:
* D-Ribose <=> D-Ribose 5-phosphate. ATP + D-Ribose <=> ADP + D-Ribose 5-phosphate (R01051, EC 2.7.1.15). Catalysed by ribokinase: rbsK (ACKP2L_08335).
* Deoxyribose <=> 2-Deoxy-D-ribose 5-phosphate. 2-Deoxy-D-ribose 5-phosphate + ADP <=> Deoxyribose + ATP (R02750, EC 2.7.1.15). Catalysed by ribokinase: rbsK.
